Pathway: Pentose and glucuronate interconversions - Ligilactobacillus ruminis
KEGG pathway lrm00040
Organism: Ligilactobacillus ruminis (Prokaryotes > Bacteria > Bacilli > Ligilactobacillus)
Projected from a reference pathway through KEGG orthologs, so not all of it need apply to this organism.
Class: Metabolism > Carbohydrate metabolism

[Reactions]
* UDP-glucose <=> UDP-glucuronate. UDP-glucose + H2O + 2 NAD+ <=> UDP-glucuronate + 2 NADH + 2 H+ (R00286, EC 1.1.1.22). Catalysed by UDPglucose 6-dehydrogenase: LRC_01090.
* D-Glucose 1-phosphate => UDP-glucose. UTP + D-Glucose 1-phosphate <=> Diphosphate + UDP-glucose (R00289, EC 2.7.7.9). Catalysed by UTP--glucose-1-phosphate uridylyltransferase: galU (LRC_06790).
* D-Ribulose 5-phosphate <=> D-Xylulose 5-phosphate (R01529, EC 5.1.3.1). Catalysed by ribulose-phosphate 3-epimerase: rpe (LRC_12150).
* D-Ribitol 5-phosphate <=> CDP-ribitol. CTP + D-Ribitol 5-phosphate <=> Diphosphate + CDP-ribitol (R02921, EC 2.7.7.40). Catalysed by D-ribitol-5-phosphate cytidylyltransferase: LRC_01460.
